Biosynthesis of ansamycins in Nocardia wallacei
Subsystem of 480035.4 (emmamglass/ProbioticsAndWomensHealth), a genome-scale metabolic model of Nocardia wallacei. It holds 3 reactions and 5 genes.
The model file names no subsystems; reactions are grouped by the subsystem or pathway that their identifiers have in BiGG, VMH, KEGG or MetaCyc, so a group may be only a fragment of its pathway.
The model names genes by KEGG entries, such as rfa:A3L23_04943. These are probably homologs, not this organism's own genes.

- Aminofructose 6-phosphate + ribose-5-phosphate ⇌ Iminoerythrose 4-phosphate + Sedoheptulose7-phosphate in the cytosol. 1-deoxy-1-imino-D-erythrose 4-phosphate synthase (EC 2.2.1.1), encoded by rfa:A3L23_04943 or ntp:CRH09_22125 or apv:Apar_0129.
- N-demethyl-AP-3 + S-Adenosyl-L-methionine ⇌ C15003P3 + S-Adenosyl-homocysteine + H+ in the cytosol. S-adenosyl-L-methionine:N-demethylansamitocin-P-3 N-methyltransferase (EC 2.1.1.-), encoded by apre:CNX65_16190.
- N-desmethyl-4,5-desepoxy-maytansinol + Isobutyryl-CoA ⇌ N-demethyl--4,5-desepoxy-ansamitocin P-3 + CoA in the cytosol. R09854, encoded by apre:CNX65_16235.

Genes: rfa:A3L23_04943, ntp:CRH09_22125, apv:Apar_0129, apre:CNX65_16190, apre:CNX65_16235